A KEGG organism pathway
Organism: Caenibius tardaugens (Prokaryotes > Bacteria > Alphaproteobacteria > Caenibius)
Derived from the reference map by orthology, which does not show that the pathway is active here.

## Reactions
  Propenoyl-CoA <=> 3-Hydroxypropionyl-CoA. 3-Hydroxypropionyl-CoA <=> Propenoyl-CoA + H2O (R03045, EC 4.2.1.17). Catalysed by enoyl-CoA hydratase: EGO55_12400; 3-hydroxyacyl-CoA dehydrogenase / enoyl-CoA hydratase / 3-hydroxybutyryl-CoA epimerase: EGO55_14325.
  3-Oxopropanoate => Acetyl-CoA. 3-Oxopropanoate + CoA + NAD+ <=> Acetyl-CoA + CO2 + NADH + H+ (R00705, EC 1.2.1.18, 1.2.1.27). Catalysed by malonate-semialdehyde dehydrogenase (acetylating) / methylmalonate-semialdehyde dehydrogenase: mmsA (EGO55_12425).
  3-Oxopropanoate => Acetyl-CoA. 3-Oxopropanoate + CoA + NADP+ <=> Acetyl-CoA + CO2 + NADPH + H+ (R00706, EC 1.2.1.18). Catalysed by malonate-semialdehyde dehydrogenase (acetylating) / methylmalonate-semialdehyde dehydrogenase: mmsA.
  beta-Alanine => Pantothenate. ATP + (R)-Pantoate + beta-Alanine <=> AMP + Diphosphate + Pantothenate (R02473, EC 6.3.2.1). Catalysed by pantoate--beta-alanine ligase: EGO55_08115.
  3-Aminopropanal => beta-Alanine. 3-Aminopropanal + NAD+ + H2O <=> beta-Alanine + NADH + H+ (R00904, EC 1.2.1.3). Catalysed by aldehyde dehydrogenase (NAD+): EGO55_03210, EGO55_06030.
  4-Aminobutyraldehyde => 4-Aminobutanoate. 4-Aminobutyraldehyde + NAD+ + H2O <=> 4-Aminobutanoate + NADH + H+ (R02549, EC 1.2.1.3). Catalysed by aldehyde dehydrogenase (NAD+): EGO55_03210, EGO55_06030.

This pathway is beta-Alanine metabolism - Caenibius tardaugens.
KEGG pathway ntd00410
Class: Metabolism > Metabolism of other amino acids
